UMP biosynthesis via de novo pathway in Parvularcula bermudensis HTCC2503

Class: Pyrimidine metabolism. Proteins placed by automatic annotation (unreviewed entries).

Sub-pathway: (S)-dihydroorotate from bicarbonate
Step 1 of 3: carbamoyl-phosphate synthase (glutamine-hydrolyzing) (EC 6.3.5.5); glutaminase (EC 3.5.1.2). Genes: carA (PB2503_13089, E0TGP6)
  hydrogencarbonate + L-glutamine + 2 ATP + H2O = carbamoyl phosphate + L-glutamate + 2 ADP + phosphate + 2 H(+) [RHEA:18633]
  L-glutamine + H2O = L-glutamate + NH4(+) [RHEA:15889]
Step 1 of 3: carbamoyl-phosphate synthase (glutamine-hydrolyzing) (EC 6.3.5.5); carbamoyl-phosphate synthase (ammonia) (EC 6.3.4.16). Genes: carB (PB2503_08264, E0TIC4)
  hydrogencarbonate + L-glutamine + 2 ATP + H2O = carbamoyl phosphate + L-glutamate + 2 ADP + phosphate + 2 H(+) [RHEA:18633]
  hydrogencarbonate + NH4(+) + 2 ATP = carbamoyl phosphate + 2 ADP + phosphate + 2 H(+) [RHEA:18029]
Step 2 of 3: aspartate carbamoyltransferase (EC 2.1.3.2). Genes: PB2503_02377 (E0TCC0)
  carbamoyl phosphate + L-aspartate = N-carbamoyl-L-aspartate + phosphate + H(+) [RHEA:20013]

Sub-pathway: orotate from (S)-dihydroorotate (quinone route)
Step 1 of 1: dihydroorotate dehydrogenase (quinone) (EC 1.3.5.2). Genes: PB2503_07247 (E0TEU3)
  (S)-dihydroorotate + a quinone = orotate + a quinol [RHEA:30187]

Sub-pathway: UMP from orotate
Step 1 of 2: orotate phosphoribosyltransferase (EC 2.4.2.10). Genes: pyrE (PB2503_08374, E0TBD3)
  orotidine 5'-phosphate + diphosphate = orotate + 5-phospho-alpha-D-ribose 1-diphosphate [RHEA:10380]
Step 2 of 2: orotidine-5'-phosphate decarboxylase (EC 4.1.1.23). Genes: pyrF (PB2503_04217, E0TEN5)
  orotidine 5'-phosphate + H(+) = UMP + CO2 [RHEA:11596]
